Organism: Brassica oleracea
Source: MapMan bin assignment (PLAZA 5.0)

Genes assigned to this bin (1):
- BolC9t59878H

MapMan bin: Protein translocation > nucleus > nucleocytoplasmic transport > nuclear pore complex (NPC) > linker subcomplex > scaffold nucleoporin (NUP88)
Identifier: 23.5.1.1.3.2
Parent bin: Protein translocation > nucleus > nucleocytoplasmic transport > nuclear pore complex (NPC) > linker subcomplex
